One subsystem of Roseitalea-porphyridii (paromita98/RECONSTRUCTION-OF-GENOME-SCALE-METABOLIC-MODEL), a genome-scale metabolic model of Roseitalea porphyridii: 13 reactions and 1 gene.

1. 4-Carboxymethylenebut-2-en-4-olide lactonohydrolase, EC 3.1.1.45
   H2O + 4-Carboxymethylenebut-2-en-4-olide → H+ + Maleylacetate  (cytosol)
   KEGG R03893; MetaNetX MNXR108508

2. 3-oxoadipate:NAD+ oxidoreductase, EC 1.3.1.32
   H+ + NADH + Maleylacetate → NAD + 3-Oxoadipate  (cytosol)
   Genes: NZ_CP036532_1_1242757_1241708
   KEGG R02988; MetaNetX MNXR107871

3. 3-oxoadipate:NADP+ oxidoreductase, EC 1.3.1.32
   H+ + NADPH + Maleylacetate → NADP + 3-Oxoadipate  (cytosol)
   Genes: NZ_CP036532_1_1242757_1241708
   KEGG R02989; MetaNetX MNXR107872

4. 5-fluoromuconolactone lactonohydrolase, EC 3.1.1.45
   H2O + 5-Fluoromuconolactone ⇌ 2 H+ + F- + Maleylacetate  (cytosol)
   KEGG R08120; MetaNetX MNXR111699

5. 4-fluoromuconolactone lactonohydrolase, EC 3.1.1.45
   H2O + 4-Fluoromuconolactone ⇌ 2 H+ + F- + Maleylacetate  (cytosol)
   KEGG R08121; MetaNetX MNXR111700

6. Protoanemonin lactonohydrolase, EC 3.1.1.45
   H2O + Protoanemonin → H+ + cis-Acetylacrylate  (cytosol)
   KEGG R05510; MetaNetX MNXR109646

7. rxn03801, EC 3.1.1.45
   H2O + cis-2-Chlorodienelactone → H+ + 2-Chloromaleylacetate  (cytosol)
   KEGG R05511; MetaNetX MNXR109647

8. 4-carboxymethylenebut-2-en-4-olide lactonohydrolase, EC 3.1.1.45
   H2O + 2,5-Dichloro-carboxymethylenebut-2-en-4-olide → H+ + 2,5-Dichloro-4-oxohex-2-enedioate  (cytosol)
   KEGG R06835; MetaNetX MNXR110580

9. 4-carboxymethylenebut-2-en-4-olide lactonohydrolase, EC 3.1.1.45
   H2O + trans-4-Carboxymethylenebut-2-en-4-olide → H+ + Maleylacetate  (cytosol)
   KEGG R06838; MetaNetX MNXR110582

10. 2,3,5-trichlorodienelactone lactonohydrolase, EC 3.1.1.45
   H2O + 2,3,5-Trichlorodienelactone → H+ + 2,3,5-Trichloromaleylacetate  (cytosol)

11. dienelactone hydrolase, EC 3.1.1.45
   H2O + 3-Chloro-2-methyldienelactone → H+ + 3-Chloro-2-methylmaleylacetate  (cytosol)

12. dienelactone hydrolase, EC 3.1.1.45
   H2O + 2-Chloro-5-methyl-cis-dienelactone → H+ + 2-Chloro-5-methylmaleylacetate  (cytosol)

13. maleylacetate reductase, EC 1.3.1.32
   H+ + NADH + 5-Methylmaleylacetate → NAD + 2-Methyl-3-oxoadipate  (cytosol)
   Genes: NZ_CP036532_1_1242757_1241708

Subsystem: 3-chlorocatechol degradation II (ortho)